Organism: Gardnerella vaginalis. Proteins placed by automatic annotation (unreviewed entries).

Sub-pathway: (R)-pantoate from 3-methyl-2-oxobutanoate
Step 2 of 2: 2-dehydropantoate 2-reductase (EC 1.1.1.169). Genes: AXE76_05095 (A0A3E1IRC1)
  (R)-pantoate + NADP(+) = 2-dehydropantoate + NADPH + H(+) [RHEA:16233]

Pathway: (R)-pantothenate biosynthesis (cofactor biosynthesis) in Gardnerella vaginalis.
